Human immunodeficiency virus 1 infection - Carlito syrichta (Philippine tarsier)
KEGG pathway csyr05170
Organism: Carlito syrichta (Philippine tarsier) (Eukaryotes > Animals > Mammals > Primates)
Projected from a reference pathway through KEGG orthologs, so not all of it need apply to this organism.
Class: Human Diseases > Infectious disease: viral

Human immunodeficiency virus type 1 (HIV-1) , the causative agent of AIDS (acquired immunodeficiency syndrome), is a lentivirus belonging to the Retroviridae family. The primary cell surface receptor for HIV-1, the CD4 protein, and the co-receptor for HIV-1, either CCR5 or CXCR4, are found on macrophages and T lymphocytes. At the earliest step, sequential binding of virus envelope (Env) glycoprotein gp120 to CD4 and the co-receptor CCR5 or CXCR4 facilitates HIV-1 entry and has the potential to trigger critical signaling that may favor viral replication. At advanced stages of the disease, HIV-1 infection results in dramatic induction of T-cell (CD4+ T and CD8+ T cell) apoptosis both in infected and uninfected bystander T cells, a hallmark of HIV-1 pathogenesis. On the contrary, macrophages are resistant to the cytopathic effect of HIV-1 and produce virus for longer periods of time.

## Interactions and regulation (reference wiring, genes placed by orthology)
BTRC group (BTRC, FBXW11, SKP1, CUL1, RBX1, 103273074 [SKP1]) inhibits CD4 by ubiquitination.
CXCR4 activates GNAI2 group (GNAI2, GNAI3, GNAI1, GNAO1), 103258399 [GNAQ]/103252789 [GNA11] and GNB1 group (GNB1, GNB3, GNB4, GNB5, GNG2, GNG3, GNG4, GNG7, GNG11, GNG12, GNG13, GNGT1, GNGT2, 103255674 [GNB2], 110594660 [GNG5], 110594775 [GNG5], 103268263 [GNG10], 110595842 [GNG10]).
CXCR4 indirectly activates TNF.
GNAI2 group activates PIK3CD group (PIK3CD, PIK3CA, PIK3CB, PIK3R1, PIK3R3).
PIK3CD group activates PTK2 and HRAS/KRAS/NRAS.
PIK3CD group activates Phosphatidylinositol-3,4,5-trisphosphate.
Phosphatidylinositol-3,4,5-trisphosphate activates AKT1/AKT2/103254239 [AKT].
AKT1/AKT2/103254239 [AKT] indirectly activates MTOR and NFKB1/RELA.
MTOR activates RPS6KB2/RPS6KB1 by phosphorylation.
NFKB1/RELA indirectly activates FOS/JUN.
PTK2 activates PTK2B.
PTK2B binds PXN and CRKL/CRK.
HRAS/KRAS/NRAS activates RAF1.
RAF1 activates MAP2K1/103251709 [MAP2K2] by phosphorylation.
MAP2K1/103251709 [MAP2K2] activates MAPK1/MAPK3 by phosphorylation.
103258399 [GNAQ]/103252789 [GNA11] activates PLCG1/PLCG2.
PLCG1/PLCG2 activates D-myo-Inositol 1,4,5-trisphosphate and Diacylglycerol.
Diacylglycerol indirectly activates PRKCA/PRKCB/PRKCG.
D-myo-Inositol 1,4,5-trisphosphate activates ITPR2/ITPR3/103256992 [ITPR1].
TNF activates TNFRSF1B.
TNFRSF1B indirectly inhibits BCL2L1.
GNB1 group activates RAC1 group (RAC1, RAC2, RAC3, 103264336 [RAC1]).
RAC1 group activates PAK1 group (PAK1, PAK2, PAK3, PAK4, PAK5, PAK6).
PAK1 group activates LIMK1/LIMK2.
LIMK1/LIMK2 activates CFL1/CFL2.
CCR5 activates GNAI2 group, 103258399 [GNAQ]/103252789 [GNA11] and GNB1 group.
CCR5 indirectly activates TNF.
Calcium cation activates CALML4 group (CALML4, CALML6, 103250483 [CALM], 103252808 [CALM], 103255950 [CALM], 103257967 [CALM], 103261438 [CALM], 103268605 [CALM]) and PRKCA/PRKCB/PRKCG.
CALML4 group binds PPP3CA group (PPP3CA, PPP3CC, PPP3CB, PPP3R2, PPP3R1).
PPP3CA group activates NFATC1 group (NFATC1, NFATC2, NFATC3, NFATC4) by dephosphorylation.
TLR2 activates MYD88.
MYD88 activates the complex of IRAK1 + IRAK4.
The complex of IRAK1 + IRAK4 activates TRAF6.
TRAF6 activates the complex of MAP3K7 + TAB2.
The complex of MAP3K7 + TAB2 activates CHUK/IKBKB/IKBKG.
The complex of MAP3K7 + TAB2 indirectly activates MAPK1/MAPK3, MAPK11 group (MAPK11, MAPK12, MAPK14, MAPK13) and MAPK9/MAPK10/MAPK8.
MAPK11 group activates FOS/JUN.
FOS/JUN induces expression of TNF.
TLR4 activates MYD88.
NFKB1/RELA induces expression of 103260907 [IFNA] group (103260907 [IFNA], 103260908 [IFNA], 103260910 [IFNA], 103274154 [IFNA], 103274155 [IFNA], 103274156 [IFNA], 103274157 [IFNA], 103274161 [IFNA], 103274163 [IFNA], 103274165 [IFNA], 103274168 [IFNA]), IFNB1 and TNF.
CGAS activates Cyclic GMP-AMP.
Cyclic GMP-AMP activates STING1.
STING1 activates TBK1.
TBK1 activates IRF3 by phosphorylation.
IRF3 induces expression of 103260907 [IFNA] group, IFNB1, 103250986 [APOBEC3]/103250987 [APOBEC3]/103250989 [APOBEC3], SAMHD1, TRIM5 and BST2.
TNF activates TNFRSF1A.
TNFRSF1A activates the complex of RIPK1 + TRADD + TRAF5 and the complex of FADD + TRADD.
The complex of FADD + TRADD activates CASP8.
CASP8 activates 103257846 [CASP3] and BID.
BID activates BAX and BAK1.
BAK1 activates 103255326 [CYC]/103274909 [CYC]/110596190 [CYC].
103255326 [CYC]/103274909 [CYC]/110596190 [CYC] activates CASP9.
CASP9 activates 103257846 [CASP3].
BAX activates 103255326 [CYC]/103274909 [CYC]/110596190 [CYC].
The complex of RIPK1 + TRADD + TRAF5 + TRAF2 activates CHUK/IKBKB/IKBKG, MAP2K3/103254297 [MAP2K6] and MAP2K7.
MAP2K7 activates MAPK9/MAPK10/MAPK8 by phosphorylation.
MAPK9/MAPK10/MAPK8 activates FOS/JUN.
MAP2K3/103254297 [MAP2K6] activates MAPK11 group by phosphorylation.
FASLG activates FAS.
FAS activates the complex of FADD + TRADD.
BCL2 inhibits BAX and BAK1.
The complex of CUL4A/CUL4B + DDB1 + DCAF1 indirectly activates ATM/ATR.
ATM/ATR activates CHEK1 by phosphorylation.
CHEK1 activates WEE2/WEE1 by phosphorylation.
CHEK1 inhibits CDC25C by phosphorylation.
CDC25C activates CDK1 by dephosphorylation.
WEE2/WEE1 inhibits CDK1 by phosphorylation.
CD3E group (CD3E, CD3G, CD3D, CD247, 103270208 [TRBV], 103270219 [TRBV]) indirectly inhibits FASLG.
The complex of TAP1/TAP2 + TAPBP binds the complex of PDIA3 + CALR/103269400 [CALR].
The complex of PDIA3 + CALR/103269400 [CALR] binds 103251393 [MHC1] group (103251393 [MHC1], 103268467 [MHC1], 103271436 [MHC1], 103273534 [MHC1], 103273536 [MHC1], 103276998 [MHC1], 103277080 [MHC1]).
103251393 [MHC1] group binds B2M.
103251393 [MHC1] group changes state to 103251393 [MHC1] group.
103251393 [MHC1] group binds AP1B1 group (AP1B1, AP1G2, AP1G1, AP1M2, AP1M1, AP1S1, AP1S2, AP1S3).
The complex of ELOB + CUL5 + ELOC + RNF7 activates 103250986 [APOBEC3]/103250987 [APOBEC3]/103250989 [APOBEC3] by ubiquitination.

## Genes
PIK3CD (103251553): phosphatidylinositol 4,5-bisphosphate 3-kinase catalytic subunit delta isoform isoform X1 [K00922; EC 2.7.1.153]
PIK3CA (103266233): phosphatidylinositol 4,5-bisphosphate 3-kinase catalytic subunit alpha isoform [K00922; EC 2.7.1.153]
PIK3CB (103276054): phosphatidylinositol 4,5-bisphosphate 3-kinase catalytic subunit beta isoform isoform X2 [K00922; EC 2.7.1.153]
PLCG1 (103262907): 1-phosphatidylinositol 4,5-bisphosphate phosphodiesterase gamma-1 isoform X1 [K01116; EC 3.1.4.11]
CDK1 (103267344): cyclin-dependent kinase 1 isoform X1 [K02087; EC 2.7.11.22, 2.7.11.23]
BAX (103256231): apoptosis regulator BAX isoform X1 [K02159]
BCL2 (103274703): apoptosis regulator Bcl-2 [K02161]
103250483: calmodulin-like isoform X3 [K02183]
103252808: calmodulin isoform X1 [K02183]
103255950: calmodulin-like [K02183]
103257967: calmodulin-like [K02183]
103261438: calmodulin-like [K02183]
CALML4 (103264241): LOW QUALITY PROTEIN: calmodulin-like protein 4 [K02183]
103268605: calmodulin isoform X3 [K02183]
CALML6 (103274844): calmodulin-like protein 6 [K02183]
103257846: caspase-3 [K02187; EC 3.4.22.56]
CHEK1 (103273961): serine/threonine-protein kinase Chk1 isoform X1 [K02216; EC 2.7.11.1]
FADD (103262441): FAS-associated death domain protein [K02373]
NFKB1 (103274648): nuclear factor NF-kappa-B p105 subunit isoform X1 [K02580]
PIK3R1 (103262537): phosphatidylinositol 3-kinase regulatory subunit alpha isoform X2 [K02649]
PIK3R3 (103272136): phosphatidylinositol 3-kinase regulatory subunit gamma isoform X2 [K02649]
PRKCA (103269994): protein kinase C alpha type [K02677; EC 2.7.11.13]
HRAS (103250130): GTPase HRas isoform X1 [K02833]
RIPK1 (103272007): receptor-interacting serine/threonine-protein kinase 1 [K02861; EC 2.7.11.1]
SKP1 (103268314): S-phase kinase-associated protein 1 isoform X2 [K03094]
103273074: S-phase kinase-associated protein 1-like [K03094]
TNF (103270149): tumor necrosis factor [K03156]
TNFRSF1A (103250566): tumor necrosis factor receptor superfamily member 1A [K03158]
TRADD (103269228): tumor necrosis factor receptor type 1-associated DEATH domain protein isoform X2 [K03171]
TRAF2 (103252426): TNF receptor-associated factor 2 [K03173; EC 2.3.2.27]
TRAF6 (103263671): TNF receptor-associated factor 6 [K03175; EC 2.3.2.27]
CUL1 (103259717): cullin-1 isoform X1 [K03347]
BTRC (103252024): F-box/WD repeat-containing protein 1A isoform X1 [K03362]
FBXW11 (103268136): F-box/WD repeat-containing protein 11 isoform X2 [K03362]
RBX1 (103260489): E3 ubiquitin-protein ligase RBX1 isoform X2 [K03868; EC 2.3.2.32]
ELOC (103273345): elongin-C isoform X2 [K03872]
ELOB (103265603): elongin-B [K03873]
CCR5 (103273777): C-C chemokine receptor type 5 [K04180]
CXCR4 (103273984): C-X-C chemokine receptor type 4 isoform X2 [K04189]
GNG12 (110595573): guanine nucleotide-binding protein G(I)/G(S)/G(O) subunit gamma-12 [K04347]
PPP3CA (103263669): serine/threonine-protein phosphatase 2B catalytic subunit alpha isoform isoform X1 [K04348; EC 3.1.3.16]
PPP3CC (103265906): serine/threonine-protein phosphatase 2B catalytic subunit gamma isoform isoform X1 [K04348; EC 3.1.3.16]
PPP3CB (103266637): serine/threonine-protein phosphatase 2B catalytic subunit beta isoform isoform X1 [K04348; EC 3.1.3.16]
RAF1 (103263745): RAF proto-oncogene serine/threonine-protein kinase isoform X3 [K04366; EC 2.7.11.1]
MAP2K1 (103277453): dual specificity mitogen-activated protein kinase kinase 1 [K04368; EC 2.7.12.2]
103251709: dual specificity mitogen-activated protein kinase kinase 2 [K04369; EC 2.7.12.2]
MAPK1 (103265435): mitogen-activated protein kinase 1 isoform X1 [K04371; EC 2.7.11.24]
MAPK3 (103274188): mitogen-activated protein kinase 3 [K04371; EC 2.7.11.24]
FOS (103266527): proto-oncogene c-Fos [K04379]
FASLG (103273211): tumor necrosis factor ligand superfamily member 6 isoform X1 [K04389]
FAS (103273943): tumor necrosis factor receptor superfamily member 6 [K04390]
103264336: ras-related C3 botulinum toxin substrate 1 [K04392]
RAC1 (103273938): ras-related C3 botulinum toxin substrate 1 [K04392]
CASP8 (103273365): caspase-8 [K04398; EC 3.4.22.61]
CASP9 (103260483): caspase-9 [K04399; EC 3.4.22.62]
TAB2 (103254079): TGF-beta-activated kinase 1 and MAP3K7-binding protein 2 [K04404]
PAK1 (103266815): serine/threonine-protein kinase PAK 1 isoform X1 [K04409; EC 2.7.11.1]
PAK2 (103266599): serine/threonine-protein kinase PAK 2 [K04410; EC 2.7.11.1]
MAP3K7 (103259721): mitogen-activated protein kinase kinase kinase 7 isoform X2 [K04427; EC 2.7.11.25]
MAP2K7 (103251143): dual specificity mitogen-activated protein kinase kinase 7 [K04431; EC 2.7.12.2]
MAP2K3 (103264569): dual specificity mitogen-activated protein kinase kinase 3 [K04432; EC 2.7.12.2]
103254297: LOW QUALITY PROTEIN: dual specificity mitogen-activated protein kinase kinase 6 [K04433; EC 2.7.12.2]
CRKL (103271341): crk-like protein [K04438]
CRK (103275951): adapter molecule crk isoform X1 [K04438]
MAPK9 (103252280): mitogen-activated protein kinase 9 isoform X1 [K04440; EC 2.7.11.24]
MAPK10 (103255312): mitogen-activated protein kinase 10 isoform X1 [K04440; EC 2.7.11.24]
MAPK8 (103272968): mitogen-activated protein kinase 8 isoform X5 [K04440; EC 2.7.11.24]
MAPK11 (103249454): mitogen-activated protein kinase 11 [K04441; EC 2.7.11.24]
MAPK12 (103249455): mitogen-activated protein kinase 12 [K04441; EC 2.7.11.24]
MAPK14 (103263391): mitogen-activated protein kinase 14 [K04441; EC 2.7.11.24]
MAPK13 (103263392): mitogen-activated protein kinase 13 [K04441; EC 2.7.11.24]
NFATC1 (103266669): nuclear factor of activated T-cells, cytoplasmic 1 [K04446]
JUN (103274529): transcription factor AP-1 [K04448]
103254239: RAC-gamma serine/threonine-protein kinase [K04456; EC 2.7.11.1]
AKT1 (103257728): LOW QUALITY PROTEIN: RAC-alpha serine/threonine-protein kinase [K04456; EC 2.7.11.1]
AKT2 (103263958): RAC-beta serine/threonine-protein kinase [K04456; EC 2.7.11.1]
CHUK (103263189): inhibitor of nuclear factor kappa-B kinase subunit alpha [K04467; EC 2.7.11.10]
GNAO1 (103253155): guanine nucleotide-binding protein G(o) subunit alpha [K04534]
GNB1 (103251518): guanine nucleotide-binding protein G(I)/G(S)/G(T) subunit beta-1 isoform X1 [K04536]
103255674: guanine nucleotide-binding protein G(I)/G(S)/G(T) subunit beta-2 isoform X3 [K04537]
GNB4 (103262814): guanine nucleotide-binding protein subunit beta-4 [K04538]
GNB5 (103275187): guanine nucleotide-binding protein subunit beta-5 [K04539]
GNG3 (103255636): guanine nucleotide-binding protein G(I)/G(S)/G(O) subunit gamma-3 [K04540]
GNG4 (103254833): guanine nucleotide-binding protein G(I)/G(S)/G(O) subunit gamma-4 [K04541]
110594660: guanine nucleotide-binding protein G(I)/G(S)/G(O) subunit gamma-5-like [K04542]
110594775: guanine nucleotide-binding protein G(I)/G(S)/G(O) subunit gamma-5 [K04542]
GNG7 (110594710): guanine nucleotide-binding protein G(I)/G(S)/G(O) subunit gamma-7 [K04543]
103268263: guanine nucleotide-binding protein G(I)/G(S)/G(O) subunit gamma-10 [K04545]
110595842: guanine nucleotide-binding protein G(I)/G(S)/G(O) subunit gamma-10 [K04545]
GNG11 (103271375): guanine nucleotide-binding protein G(I)/G(S)/G(O) subunit gamma-11 [K04546]
GNG13 (110596243): guanine nucleotide-binding protein G(I)/G(S)/G(O) subunit gamma-13 [K04547]
GNGT1 (103271374): guanine nucleotide-binding protein G(T) subunit gamma-T1 [K04548]
GNGT2 (110596118): guanine nucleotide-binding protein G(I)/G(S)/G(O) subunit gamma-T2 [K04549]
BCL2L1 (103252019): bcl-2-like protein 1 isoform X1 [K04570]
GNAI2 (103255466): guanine nucleotide-binding protein G(i) subunit alpha-2 isoform X1 [K04630]
GNAI3 (103263431): guanine nucleotide-binding protein G(k) subunit alpha [K04630]
GNAI1 (103264772): guanine nucleotide-binding protein G(i) subunit alpha-1 [K04630]
103258399: guanine nucleotide-binding protein G(q) subunit alpha [K04634]
103252789: guanine nucleotide-binding protein subunit alpha-11 [K04635]
RPS6KB2 (103251539): ribosomal protein S6 kinase beta-2 [K04688; EC 2.7.11.1]
RPS6KB1 (103273417): ribosomal protein S6 kinase beta-1 isoform X1 [K04688; EC 2.7.11.1]
BID (103274231): BH3-interacting domain death agonist [K04726]
ATM (103257608): serine-protein kinase ATM [K04728; EC 2.7.11.1]
MYD88 (103270832): myeloid differentiation primary response protein MyD88 isoform X1 [K04729]
IRAK1 (103274081): interleukin-1 receptor-associated kinase 1 [K04730; EC 2.7.11.1]
IRAK4 (103276369): interleukin-1 receptor-associated kinase 4 [K04733; EC 2.7.11.1]
NFKBIA (103273993): NF-kappa-B inhibitor alpha [K04734]
RELA (103252103): transcription factor p65 [K04735]
103256992: inositol 1,4,5-triphosphate receptor type 1 [K04958]
ITPR2 (103261167): inositol 1,4,5-trisphosphate receptor type 2 [K04959]
ITPR3 (103269243): inositol 1,4,5-trisphosphate receptor type 3 [K04960]
TNFRSF1B (103276043): tumor necrosis factor receptor superfamily member 1B [K05141]
TBK1 (103271912): serine/threonine-protein kinase TBK1 [K05410; EC 2.7.11.10]
IRF3 (103249777): interferon regulatory factor 3 isoform X2 [K05411]
103260907: interferon alpha [K05414]
103260908: interferon alpha [K05414]
103260910: interferon alpha [K05414]
103274154: interferon alpha [K05414]
103274155: interferon alpha [K05414]
103274156: interferon alpha [K05414]
103274157: interferon alpha [K05414]
103274161: interferon alpha [K05414]
103274163: interferon alpha [K05414]
103274165: interferon alpha [K05414]
103274168: interferon alpha [K05414]
IFNB1 (103260915): interferon beta [K05415]
TAP1 (103271934): antigen peptide transporter 1 [K05653; EC 7.4.2.14]
TAP2 (103271932): antigen peptide transporter 2 [K05654; EC 7.4.2.14]
PTK2 (103249709): focal adhesion kinase 1 isoform X1 [K05725; EC 2.7.10.2]
PAK3 (103271975): serine/threonine-protein kinase PAK 3 isoform X3 [K05733; EC 2.7.11.1]
PAK4 (103276952): serine/threonine-protein kinase PAK 4 [K05734; EC 2.7.11.1]
PAK6 (103272333): serine/threonine-protein kinase PAK 6 [K05735; EC 2.7.11.1]
PAK5 (103261220): serine/threonine-protein kinase PAK 5 isoform X1 [K05736; EC 2.7.11.1]
LIMK1 (103276202): LIM domain kinase 1 isoform X1 [K05743; EC 2.7.11.1]
LIMK2 (103258527): LIM domain kinase 2 isoform X2 [K05744; EC 2.7.11.1]
PXN (103271808): LOW QUALITY PROTEIN: paxillin [K05760]
CFL1 (103267124): cofilin-1 isoform X1 [K05765]
CFL2 (103271183): cofilin-2 [K05765]
PLCG2 (103267377): 1-phosphatidylinositol 4,5-bisphosphate phosphodiesterase gamma-2 [K05859; EC 3.1.4.11]
CDC25C (103261706): M-phase inducer phosphatase 3 [K05867; EC 3.1.3.48]
103252110: G2/mitotic-specific cyclin-B1 [K05868]
PTK2B (103251411): protein-tyrosine kinase 2-beta isoform X1 [K05871; EC 2.7.10.2]
PPP3R2 (103255431): calcineurin subunit B type 2 [K06268]
PPP3R1 (110595246): calcineurin subunit B type 1 [K06268]
CD3D (103252246): T-cell surface glycoprotein CD3 delta chain isoform X1 [K06450]
CD3E (103252367): T-cell surface glycoprotein CD3 epsilon chain [K06451]
CD3G (103252237): T-cell surface glycoprotein CD3 gamma chain [K06452]
CD247 (103252862): T-cell surface glycoprotein CD3 zeta chain [K06453]
CD4 (103252157): T-cell surface glycoprotein CD4 [K06454]
WEE2 (103252485): wee1-like protein kinase 2 [K06632; EC 2.7.11.1]
WEE1 (103255754): wee1-like protein kinase [K06632; EC 2.7.11.1]
ATR (103269735): serine/threonine-protein kinase ATR [K06640; EC 2.7.11.1]
BST2 (103268463): bone marrow stromal antigen 2 [K06731]
103251393: class I histocompatibility antigen, Gogo-B*0101 alpha chain-like [K06751]
103268467: patr class I histocompatibility antigen, B-2 alpha chain-like isoform X1 [K06751]
103271436: HLA class I histocompatibility antigen, A-11 alpha chain-like [K06751]
103273534: HLA class I histocompatibility antigen, B-15 alpha chain-like [K06751]
103273536: HLA class I histocompatibility antigen, B-15 alpha chain-like [K06751]
103276998: HLA class I histocompatibility antigen, B-37 alpha chain-like [K06751]
103277080: HLA class I histocompatibility antigen, A-23 alpha chain-like [K06751]
MTOR (103272291): serine/threonine-protein kinase mTOR [K07203; EC 2.7.11.1]
IKBKB (103256847): inhibitor of nuclear factor kappa-B kinase subunit beta isoform X1 [K07209; EC 2.7.11.10]
IKBKG (103255498): NF-kappa-B essential modulator [K07210]
GNB3 (103265017): guanine nucleotide-binding protein G(I)/G(S)/G(T) subunit beta-3 isoform X1 [K07825]
GNG2 (103273050): guanine nucleotide-binding protein G(I)/G(S)/G(O) subunit gamma-2 isoform X1 [K07826]
KRAS (103263630): GTPase KRas isoform X2 [K07827]
NRAS (103259236): GTPase NRas [K07828]
RAC2 (103258883): ras-related C3 botulinum toxin substrate 2 isoform X1 [K07860]
RAC3 (103251325): ras-related C3 botulinum toxin substrate 3 [K07861]
B2M (103254879): beta-2-microglobulin [K08055]
PDIA3 (103262024): protein disulfide-isomerase A3 [K08056; EC 5.3.4.1]
CALR (103249397): calreticulin [K08057]
103269400: calreticulin [K08057]
TAPBP (103262563): tapasin [K08058]
103255326: cytochrome c [K08738]
103274909: cytochrome c [K08738]
110596190: cytochrome c [K08738]
TRAF5 (103260228): TNF receptor-associated factor 5 isoform X2 [K09849]
TLR2 (103274468): toll-like receptor 2 [K10159]
TLR4 (103255573): toll-like receptor 4 isoform X1 [K10160]
CUL4A (103267647): cullin-4A [K10609]
CUL4B (103275212): cullin-4B isoform X1 [K10609]
DDB1 (103249427): DNA damage-binding protein 1 [K10610]
RNF7 (103268593): RING-box protein 2 isoform X1 [K10611]
CUL5 (103257612): cullin-5 [K10612]
TRIM5 (103268948): tripartite motif-containing protein 5 [K10648; EC 2.3.2.27]
103270208: T-cell receptor beta chain V region [K10785]
103270219: T-cell receptor beta chain V region [K10785]
DCAF1 (103271982): DDB1- and CUL4-associated factor 1 [K11789; EC 2.7.11.1]
AP1G2 (103270240): AP-1 complex subunit gamma-1 [K12391]
AP1G1 (103272080): AP-1 complex subunit gamma-1 [K12391]
AP1B1 (103272810): AP-1 complex subunit beta-1 [K12392]
AP1M2 (103270509): AP-1 complex subunit mu [K12393]
AP1M1 (103276549): AP-1 complex subunit mu [K12393]
AP1S1 (103250982): AP-1 complex subunit sigma 1/2 [K12394]
AP1S2 (103251574): AP-1 complex subunit sigma 1/2 [K12394]
AP1S3 (103269673): AP-1 complex subunit sigma-3 [K12395]
STING1 (103249555): stimulator of interferon genes protein [K12654]
BAK1 (103262464): bcl-2 homologous antagonist/killer [K14021]
NFATC2 (103276035): nuclear factor of activated T-cells, cytoplasmic 2 isoform X1 [K17332]
NFATC3 (103268196): nuclear factor of activated T-cells, cytoplasmic 3 isoform X1 [K17333]
NFATC4 (103272225): nuclear factor of activated T-cells, cytoplasmic 4 isoform X1 [K17334]
CGAS (103258632): cyclic GMP-AMP synthase [K17834; EC 2.7.7.86]
103250986: DNA dC->dU-editing enzyme APOBEC-3C-like [K18750; EC 3.5.4.-]
103250987: DNA dC->dU-editing enzyme APOBEC-3F-like [K18750; EC 3.5.4.-]
103250989: DNA dC->dU-editing enzyme APOBEC-3G-like [K18750; EC 3.5.4.-]
PRKCB (103251444): protein kinase C beta type isoform X1 [K19662; EC 2.7.11.13]
PRKCG (103276479): protein kinase C gamma type [K19663; EC 2.7.11.13]
CCNB2 (103263816): G2/mitotic-specific cyclin-B2 [K21770]
SAMHD1 (103251059): deoxynucleoside triphosphate triphosphohydrolase SAMHD1 [K22544; EC 3.1.5.-]
TAPBPL (103250182): LOW QUALITY PROTEIN: tapasin-related protein [K28445]
